Gut microbiome atlas model msp_0545: Thiamine metabolism
Organism: Pseudoflavonifractor sp. An184 (metagenomic species pangenome msp_0545)
11 reactions.
The model file names no subsystems; reactions are grouped by the subsystem or pathway that their identifiers have in BiGG, VMH, KEGG or MetaCyc, so a group may be only a fragment of its pathway.

reaction | equation | compartment | EC | gene rule | PMID
1-Deoxy-D-xylulose-5-phosphate pyruvate-lyase (carboxylating) | Pyruvate + H+ + Glyceraldehyde3-phosphate → CO2 + 1-deoxy-D-xylulose5-phosphate | cytosol | 2.2.1.7 | - | -
L-cysteine:[ThiI] sulfurtransferase | L-Cysteine + C15811 ⇌ L-Alanine + C15812 | cytosol | 2.8.1.7 | - | -
Thiamin diphosphate phosphohydrolase | H2O + TPP → Phosphate + H+ + Thiamine phosphate | cytosol | 3.6.1.15 | - | -
thiamin phosphatase, extracellular | H2O + Thiamine phosphate → Phosphate + H+ + Thiamin | cytosol | 3.1.3.-, 3.1.3.2 | - | -
ATP:thiamin pyrophosphotransferase | ATP + Thiamin → AMP + TPP | cytosol | 2.7.6.2 | - | -
ATP:thiamin pyrophosphotransferase | ATP + TPP ⇌ ADP + Thiamin triphosphate | cytosol | 2.7.4.15, 2.7.6.2 | - | -
Thiamin hydrolase | H2O + Thiamin → H+ + Toxopyrimidine + 4-Methyl-5--2-hydroxyethyl-thiazole | cytosol | 3.5.99.2 | - | -
ATP:4-amino-5-hydroxymethyl-2-methylpyrimidine 5-phosphotransferase | ATP + Toxopyrimidine → ADP + 4-Amino-5-phosphomethyl-2-methylpyrimidine | cytosol | 2.7.1.49 | - | -
ATP:4-amino-2-methyl-5-phosphomethylpyrimidine phosphotransferase | ATP + 4-Amino-5-phosphomethyl-2-methylpyrimidine ⇌ ADP + 4-Amino-2-methyl-5-diphosphomethylpyrimidine | cytosol | 2.7.4.7 | - | -
2-Methyl-4-amino-5-hydroxymethylpyrimidine-diphosphate:4-methyl-5- | H+ + 4-Methyl-5--2-phosphoethyl-thiazole + 4-Amino-2-methyl-5-diphosphomethylpyrimidine ⇌ PPi + Thiamine phosphate | cytosol | 2.5.1.3 | - | -
ATP:4-methyl-5-(2-hydroxyethyl)-thiazole 2-phosphotransferase | ATP + 4-Methyl-5--2-hydroxyethyl-thiazole → ADP + 4-Methyl-5--2-phosphoethyl-thiazole | cytosol | 2.7.1.50 | - | -